A KEGG organism pathway
Organism: Bordetella parapertussis 12822 (Prokaryotes > Bacteria > Betaproteobacteria > Bordetella)
Genes are placed on KEGG's reference pathway by orthology. The organism may not use every step.

## Reaction sequence 1
Step 1: Sedoheptulose 7-phosphate <=> D-glycero-beta-D-manno-Heptose 7-phosphate (R05645, EC 5.3.1.28). Catalysed by D-sedoheptulose 7-phosphate isomerase: BPP4043.
Step 2: D-glycero-beta-D-manno-Heptose 7-phosphate => D-glycero-beta-D-manno-Heptose 1,7-bisphosphate. ATP + D-glycero-beta-D-manno-Heptose 7-phosphate <=> ADP + D-glycero-beta-D-manno-Heptose 1,7-bisphosphate (R05646, EC 2.7.1.167). Catalysed by D-glycero-beta-D-manno-heptose-7-phosphate kinase: rfaE (BPP3124).
Step 3: D-glycero-beta-D-manno-Heptose 1,7-bisphosphate => D-glycero-beta-D-manno-Heptose 1-phosphate. D-glycero-beta-D-manno-Heptose 1,7-bisphosphate + H2O <=> D-glycero-beta-D-manno-Heptose 1-phosphate + Orthophosphate (R05647, EC 3.1.3.82). Catalysed by D-glycero-D-manno-heptose 1,7-bisphosphate phosphatase: BPP3656.
Step 4: D-glycero-beta-D-manno-Heptose 1-phosphate => ADP-D-glycero-beta-D-manno-heptose. ATP + D-glycero-beta-D-manno-Heptose 1-phosphate <=> Diphosphate + ADP-D-glycero-beta-D-manno-heptose (R05644, EC 2.7.7.70). Catalysed by D-glycero-beta-D-manno-heptose 1-phosphate adenylyltransferase: BPP3990.
Step 5: ADP-D-glycero-beta-D-manno-heptose <=> ADP-L-glycero-beta-D-manno-heptose (R05176, EC 5.1.3.20). Catalysed by ADP-L-glycero-D-manno-heptose 6-epimerase: rfaD (BPP3123).

## Reaction sequence 2
Step 1: UDP-N-acetyl-alpha-D-glucosamine => UDP-N-acetyl-2-amino-2-deoxy-D-glucuronate. UDP-N-acetyl-alpha-D-glucosamine + 2 NAD+ + H2O <=> UDP-N-acetyl-2-amino-2-deoxy-D-glucuronate + 2 NADH + 2 H+ (R00421, EC 1.1.1.136). Catalysed by UDP-N-acetyl-D-glucosamine/UDP-N-acetyl-D-galactosamine dehydrogenase: wbpO (BPP0791), wbpO (BPP2957).
Step 2: UDP-N-acetyl-2-amino-2-deoxy-D-glucuronate => UDP-2-acetamido-2-deoxy-alpha-D-ribo-hex-3-uluronate. UDP-N-acetyl-2-amino-2-deoxy-D-glucuronate + NAD+ <=> UDP-2-acetamido-2-deoxy-alpha-D-ribo-hex-3-uluronate + NADH + H+ (R10140, EC 1.1.1.335). Catalysed by UDP-N-acetyl-2-amino-2-deoxyglucuronate dehydrogenase: bplA (BPP0155).
Step 3: UDP-2-acetamido-2-deoxy-alpha-D-ribo-hex-3-uluronate => UDP-2-acetamido-3-amino-2,3-dideoxy-alpha-D-glucuronate. UDP-2-acetamido-2-deoxy-alpha-D-ribo-hex-3-uluronate + L-Glutamate <=> UDP-2-acetamido-3-amino-2,3-dideoxy-alpha-D-glucuronate + 2-Oxoglutarate (R10141, EC 2.6.1.98). Catalysed by UDP-2-acetamido-2-deoxy-ribo-hexuluronate aminotransferase: bplC (BPP0153).
Step 4: UDP-2-acetamido-3-amino-2,3-dideoxy-alpha-D-glucuronate => UDP-2,3-diacetamido-2,3-dideoxy-alpha-D-glucuronate. Acetyl-CoA + UDP-2-acetamido-3-amino-2,3-dideoxy-alpha-D-glucuronate <=> CoA + UDP-2,3-diacetamido-2,3-dideoxy-alpha-D-glucuronate (R10100, EC 2.3.1.201). Catalysed by UDP-2-acetamido-3-amino-2,3-dideoxy-glucuronate N-acetyltransferase: bplB (BPP0154).
Step 5: UDP-2,3-diacetamido-2,3-dideoxy-alpha-D-glucuronate <=> UDP-2,3-diacetamido-2,3-dideoxy-alpha-D-mannuronate (R09600, EC 5.1.3.23). Catalysed by UDP-GlcNAc3NAcA epimerase: bplD (BPP0152).

## Reaction sequence 3
Step 1: D-Ribulose 5-phosphate <=> D-Arabinose 5-phosphate. D-Arabinose 5-phosphate <=> D-Ribulose 5-phosphate (R01530, EC 5.3.1.13). Catalysed by arabinose-5-phosphate isomerase: BPP4028.
Step 2: D-Arabinose 5-phosphate => 3-Deoxy-D-manno-octulosonate 8-phosphate. 3-Deoxy-D-manno-octulosonate 8-phosphate + Orthophosphate <=> Phosphoenolpyruvate + D-Arabinose 5-phosphate + H2O (R03254, EC 2.5.1.55). Catalysed by 2-dehydro-3-deoxyphosphooctonate aldolase (KDO 8-P synthase): kdsA (BPP3254).
Step 3: 3-Deoxy-D-manno-octulosonate 8-phosphate => 3-Deoxy-D-manno-octulosonate. 3-Deoxy-D-manno-octulosonate 8-phosphate + H2O <=> 3-Deoxy-D-manno-octulosonate + Orthophosphate (R03350, EC 3.1.3.45). Catalysed by 3-deoxy-D-manno-octulosonate 8-phosphate phosphatase (KDO 8-P phosphatase): BPP4029.
Step 4: 3-Deoxy-D-manno-octulosonate => CMP-3-deoxy-D-manno-octulosonate. CTP + 3-Deoxy-D-manno-octulosonate <=> Diphosphate + CMP-3-deoxy-D-manno-octulosonate (R03351, EC 2.7.7.38). Catalysed by 3-deoxy-manno-octulosonate cytidylyltransferase (CMP-KDO synthetase): BPP2561.

## Reaction sequence 4
Step 1: UDP-N-acetyl-alpha-D-glucosamine => UDP-N-acetyl-2-amino-2-deoxy-D-glucuronate. Reaction R00421 (wbpO), as in step 1 of reaction sequence 2.
Step 2: UDP-N-acetyl-2-amino-2-deoxy-D-glucuronate <=> UDP-N-acetyl-D-galactosaminuronic acid (R08706, EC 5.1.3.45). Catalysed by UDP-N-acetylglucosamine/UDP-N-acetyl-alpha-D-glucosaminouronate 4-epimerase: BPP0792, wbpP (BPP2956).
Step 3: From the substrate of step 1: UDP-N-acetyl-alpha-D-glucosamine <=> UDP-N-acetyl-D-galactosamine (R00418, EC 5.1.3.7). Catalysed by UDP-N-acetylglucosamine/UDP-N-acetyl-alpha-D-glucosaminouronate 4-epimerase: BPP0792, wbpP.
Step 4: UDP-N-acetyl-D-galactosamine => UDP-N-acetyl-D-galactosaminuronic acid. UDP-N-acetyl-D-galactosamine + 2 NAD+ + H2O <=> UDP-N-acetyl-D-galactosaminuronic acid + 2 NADH + 2 H+ (R06894, EC 1.1.1.-). Catalysed by UDP-N-acetyl-D-glucosamine/UDP-N-acetyl-D-galactosamine dehydrogenase: wbpO.

## Reaction sequence 5 (genes listed for only part of it)
Step 1: D-Glucose 1-phosphate => dTDP-glucose. Reaction R02328. No gene is listed for this step.
Step 2: dTDP-glucose => dTDP-4-oxo-6-deoxy-D-glucose. dTDP-glucose <=> dTDP-4-oxo-6-deoxy-D-glucose + H2O (R06513, EC 4.2.1.46). Catalysed by dTDP-glucose 4,6-dehydratase: rfbB (BPP0173).
Step 3: dTDP-4-oxo-6-deoxy-D-glucose <=> dTDP-4-dehydro-beta-L-rhamnose (R06514, EC 5.1.3.13). Catalysed by dTDP-4-dehydrorhamnose 3,5-epimerase: rfbC (BPP0171).
Step 4: dTDP-4-dehydro-beta-L-rhamnose => dTDP-L-rhamnose. dTDP-L-rhamnose + NADP+ <=> dTDP-4-dehydro-beta-L-rhamnose + NADPH + H+ (R02777, EC 1.1.1.133). Catalysed by dTDP-4-dehydrorhamnose reductase: rfbD (BPP0172).

## Reaction sequence 6 (genes listed for only part of it)
Step 1: Sedoheptulose 7-phosphate <=> D-glycero-alpha-D-manno-Heptose 7-phosphate (R09769, EC 5.3.1.28). Catalysed by D-sedoheptulose 7-phosphate isomerase: BPP4043.
Step 2: D-glycero-alpha-D-manno-Heptose 7-phosphate => D-glycero-alpha-D-manno-Heptose 1,7-bisphosphate. Reaction R09770. No gene is listed for this step.
Step 3: D-glycero-alpha-D-manno-Heptose 1,7-bisphosphate => D-glycero-alpha-D-manno-Heptose 1-phosphate. D-glycero-alpha-D-manno-Heptose 1,7-bisphosphate + H2O <=> D-glycero-alpha-D-manno-Heptose 1-phosphate + Orthophosphate (R09771, EC 3.1.3.83). Catalysed by D-glycero-D-manno-heptose 1,7-bisphosphate phosphatase: BPP3656.
Step 4: D-glycero-alpha-D-manno-Heptose 1-phosphate => GDP-D-glycero-alpha-D-manno-heptose. Reaction R09772. No gene is listed for this step.

## Further reactions
* UDP-N-acetyl-alpha-D-glucosamine => UDP-2-acetamido-4-dehydro-2,6-dideoxyglucose. UDP-N-acetyl-alpha-D-glucosamine <=> UDP-2-acetamido-4-dehydro-2,6-dideoxyglucose + H2O (R10266, EC 4.2.1.135). Catalysed by UDP-N-acetylglucosamine 4,6-dehydratase: bplL (BPP0145).
* UDP-glucose => UDP-glucuronate. UDP-glucose + H2O + 2 NAD+ <=> UDP-glucuronate + 2 NADH + 2 H+ (R00286, EC 1.1.1.22). Catalysed by UDPglucose 6-dehydrogenase: rkpK (BPP4227).
* CDP-4-dehydro-6-deoxy-D-glucose => CDP-4-dehydro-3,6-dideoxy-D-glucose. CDP-4-dehydro-3,6-dideoxy-D-glucose + NAD+ + H2O <=> CDP-4-dehydro-6-deoxy-D-glucose + NADH + H+ (R03391, EC 1.17.1.1). Catalysed by CDP-4-dehydro-6-deoxyglucose reductase, E3: ascD (BPP1900), BPP4171.
* CDP-4-dehydro-6-deoxy-D-glucose => CDP-4-dehydro-3,6-dideoxy-D-glucose. CDP-4-dehydro-3,6-dideoxy-D-glucose + NADP+ + H2O <=> CDP-4-dehydro-6-deoxy-D-glucose + NADPH + H+ (R03392, EC 1.17.1.1). Catalysed by CDP-4-dehydro-6-deoxyglucose reductase, E3: ascD, BPP4171.
* D-Glucose 1-phosphate <=> UDP-glucose. UTP + D-Glucose 1-phosphate <=> Diphosphate + UDP-glucose (R00289, EC 2.7.7.9). Catalysed by UTP--glucose-1-phosphate uridylyltransferase: BPP3556.
* N-Acetyl-alpha-D-glucosamine 1-phosphate => UDP-N-acetyl-alpha-D-glucosamine. UTP + N-Acetyl-alpha-D-glucosamine 1-phosphate <=> Diphosphate + UDP-N-acetyl-alpha-D-glucosamine (R00416, EC 2.7.7.23). Catalysed by bifunctional UDP-N-acetylglucosamine pyrophosphorylase / glucosamine-1-phosphate N-acetyltransferase: glmU (BPP4229).

This pathway is O-Antigen nucleotide sugar biosynthesis - Bordetella parapertussis 12822.
KEGG pathway bpa00541
Class: Metabolism > Glycan biosynthesis and metabolism

## Modules complete in this genome
* CMP-KDO biosynthesis, ribulose-5P => CMP-KDO (M00063)
* ADP-LDmanHep biosynthesis, sedoheptulose-7P => ADP-LDmanHep (M00064)
* UDP-GalNAcA biosynthesis, UDP-GlcNAc => UDP-GalNAcA (M01036)
* UDP-ManNAc3NAcA biosynthesis, UDP-GlcNAc => UDP-ManNAc3NAcA (M01035)
